Cell cycle organisation > organellar DNA replication > type-Ia DNA topoisomerase
Phyllostachys edulis, MapMan bin assignment (PLAZA 5.0)

Identifier: 13.5.4
Parent bin: Cell cycle organisation > organellar DNA replication

Genes assigned to this bin (3):
- PH02Gene21918
- PH02Gene25840
- PH02Gene48906
